Organism: Geoalkalibacter ferrihydriticus DSM 17813. Proteins placed by automatic annotation (unreviewed entries).

Sub-pathway: S-methyl-5-thio-alpha-D-ribose 1-phosphate from S-methyl-5'-thioadenosine (phosphorylase route)
Step 1 of 1: S-methyl-5'-thioadenosine phosphorylase (EC 2.4.2.28). Genes: mtnP (GFER_07740, A0A0C2DU33)
  S-methyl-5'-thioadenosine + phosphate = 5-(methylsulfanyl)-alpha-D-ribose 1-phosphate + adenine [RHEA:11852]

Sub-pathway: L-methionine from S-methyl-5-thio-alpha-D-ribose 1-phosphate
Step 1 of 6: S-methyl-5-thioribose-1-phosphate isomerase (EC 5.3.1.23). Genes: mtnA (GFER_12655, A0A0C2EBZ7)
  5-(methylsulfanyl)-alpha-D-ribose 1-phosphate = 5-(methylsulfanyl)-D-ribulose 1-phosphate [RHEA:19989]

Pathway: L-methionine biosynthesis via salvage pathway (amino-acid biosynthesis) in Geoalkalibacter ferrihydriticus DSM 17813.
